# Fructose and mannose metabolism - Streptococcus ferus
KEGG pathway sfer00051
Organism: Streptococcus ferus (Prokaryotes > Bacteria > Bacilli > Streptococcus)
Genes are placed on KEGG's reference pathway by orthology. The organism may not use every step.
Class: Metabolism > Carbohydrate metabolism

## Reactions
  D-Fructose 6-phosphate <=> D-Mannose 6-phosphate. D-Mannose 6-phosphate <=> D-Fructose 6-phosphate (R00772, EC 5.3.1.8). Catalysed by mannose-6-phosphate isomerase: manA (NCTC12278_01827).
  D-Fructose => D-Fructose 6-phosphate. ATP + D-Fructose <=> ADP + D-Fructose 6-phosphate (R00760, EC 2.7.1.4). Catalysed by fructokinase: gmuE (NCTC12278_01623).
  D-Fructose 6-phosphate => D-Fructose 1,6-bisphosphate. ATP + D-Fructose 6-phosphate <=> ADP + D-Fructose 1,6-bisphosphate (R00756, EC 2.7.1.11). Catalysed by 6-phosphofructokinase 1: pfkA (NCTC12278_00844).
  D-Fructose 1,6-bisphosphate <=> D-Glyceraldehyde 3-phosphate. D-Fructose 1,6-bisphosphate <=> Glycerone phosphate + D-Glyceraldehyde 3-phosphate (R01068, EC 4.1.2.13). Catalysed by fructose-bisphosphate aldolase, class II: fbaA (NCTC12278_00252).
  D-Glyceraldehyde 3-phosphate <=> Glycerone phosphate (R01015, EC 5.3.1.1). Catalysed by triosephosphate isomerase (TIM): tpiA (NCTC12278_01324).
  D-Fructose 1-phosphate <=> Glycerone phosphate + D-Glyceraldehyde (R02568, EC 4.1.2.13). Catalysed by fructose-bisphosphate aldolase, class II: fbaA.
  D-Fructose 1-phosphate => D-Fructose 1,6-bisphosphate. ATP + D-Fructose 1-phosphate <=> ADP + D-Fructose 1,6-bisphosphate (R13203, EC 2.7.1.56). Catalysed by 1-phosphofructokinase: lacC_2 (NCTC12278_01085).
  D-Fructose => D-Fructose 1-phosphate. Protein N(pi)-phospho-L-histidine + D-Fructose <=> Protein histidine + D-Fructose 1-phosphate (R03232, EC 2.7.1.202). Catalysed by fructose PTS system EIIBC or EIIC component: fruA_2 (NCTC12278_01084).
  D-Mannose => D-Mannose 6-phosphate. Protein N(pi)-phospho-L-histidine + D-Mannose <=> Protein histidine + D-Mannose 6-phosphate (R02630, EC 2.7.1.191). Catalysed by mannose PTS system EIIAB component: manX_2 (NCTC12278_00382); mannose PTS system EIIC component: manY_1 (NCTC12278_00330), manY_2 (NCTC12278_00381); mannose PTS system EIID component: manN (NCTC12278_00380).
  Fructan => D-Fructose. Fructan(n+1) + H2O <=> D-Fructose + Fructan(n) (R00879, EC 3.2.1.80). Catalysed by fructan beta-fructosidase: fruA_1 (NCTC12278_00235).
  D-Sorbitol => Sorbitol 6-phosphate. Protein N(pi)-phospho-L-histidine + D-Sorbitol <=> Protein histidine + Sorbitol 6-phosphate (R05820, EC 2.7.1.198). Catalysed by glucitol/sorbitol PTS system EIIA component: NCTC12278_01743; glucitol/sorbitol PTS system EIIB component: srlE (NCTC12278_01744); glucitol/sorbitol PTS system EIIC component: srlA (NCTC12278_01745).
  Sorbitol 6-phosphate <=> D-Fructose 6-phosphate. Sorbitol 6-phosphate + NAD+ <=> D-Fructose 6-phosphate + NADH + H+ (R07133, EC 1.1.1.140). Catalysed by sorbitol-6-phosphate 2-dehydrogenase: fabG_2 (NCTC12278_01748).
  D-Mannitol 1-phosphate <=> D-Fructose 6-phosphate. D-Mannitol 1-phosphate + NAD+ <=> D-Fructose 6-phosphate + NADH + H+ (R00758, EC 1.1.1.17). Catalysed by mannitol-1-phosphate 5-dehydrogenase: mtlD (NCTC12278_00853).
  Mannitol => D-Mannitol 1-phosphate. Protein N(pi)-phospho-L-histidine + Mannitol <=> Protein histidine + D-Mannitol 1-phosphate (R02704, EC 2.7.1.197). Catalysed by mannitol PTS system EIIA component: mtlF (NCTC12278_00852); mannitol PTS system EIICBA or EIICB component: mtlA (NCTC12278_00850).
